Path2Models BMID000000141476: Valine, leucine and isoleucine degradation
Organism: cyanobacterium UCYN-A
5 reactions and 5 genes.
The model assigns no subsystems; reactions are grouped by the KEGG pathway of their KEGG reaction, so a group may be only a fragment of its pathway. Arrows are two-way because the pipeline did not curate directions.

- 2 H(+) + (S)-3-methyl-2-oxovalerate + Thiamine diphosphate <=> CO(2) + 2-Methyl-1-hydroxybutyl-TPP in the intracellular. R07603 (EC 1.2.4.4), encoded by UCYN_04240.
- H(+) + [Dihydrolipoyllysine-residue (2-methylpropanoyl)transferase] S-(2-methylbutanoyl)dihydrolipoyllysine + Thiamine diphosphate <=> 2-Methyl-1-hydroxybutyl-TPP + Enzyme N6-(lipoyl)lysine in the intracellular. R07604 (EC 1.2.4.4), encoded by UCYN_04240.
- H(+) + NADH(2-) + Enzyme N6-(lipoyl)lysine <=> dihydrolipoylprotein + NAD(+) in the intracellular. enzyme N6-(dihydrolipoyl)lysine:NAD+ oxidoreductase (EC 1.8.1.4), encoded by UCYN_04240 or UCYN_01790 or UCYN_06700 or UCYN_07650.
- dihydrolipoylprotein + 2-methylbutanoyl-CoA <=> CoA + [Dihydrolipoyllysine-residue (2-methylpropanoyl)transferase] S-(2-methylbutanoyl)dihydrolipoyllysine in the intracellular. (S)-2-methylbutanoyl-CoA:enzyme N6-(dihydrolipoyl)lysine S-(2-methylbutanoyl)transferase (EC 2.3.1.168), encoded by UCYN_04240.
- H2O + NAD(+) + (S)-methylmalonate semialdehyde <=> 2 H(+) + NADH(2-) + methylmalonate(2-) in the intracellular. (S)-Methylmalonate semialdehyde:NAD+ oxidoreductase (EC 1.2.1.3), encoded by UCYN_10920.